Kit receptor signaling
Organism: Rattus norvegicus. WikiPathways WP304.
This pathway was inferred from Homo sapiens pathway WP304.gpml (WP304_r137490) with a 95.0% conversion rate.
Classified as: cytokine mediated signaling pathway; Stem Cell Factor signaling pathway

Kit is a cytokine receptor that belongs to the type III receptor tyrosine kinase family. It is structurally similar to platelet-derived growth factor recpetors (PDGFRs), colony stimulating factor-1 receptor and fms-like tyrosine kinase. Kit signaling is plays important role in a number of physiological processes including erythropoiesis, lymphopoiesis, mast cell development and function, megakaryopoiesis, gametogenesis and melanogenesis. Sequence alterations in the c-kit gene are found to be associated with different cancers including hematopoietic malignancies, gastrointestinal stromal tumors, germ cell tumors, small-cell lung cancer and pancreatic cancer. The primary ligand for kit receptor is stem cell factor (SCF). It is also known as Kit ligand, steel factor or mast cell growth factor. SCF is a glycosylated, non-covalent homodimer. Alternative splicing and proteolytic cleavage results in soluble and membrane bound forms of the protein. that binds to two KIT monomers. Binding of SCF to KIT results in the dimerization of the receptor and its autophsphorylation. The residues that are known to get phosphorylated upon ligand binding include Tyr568, Tyr570, Tyr703, Tyr721, Tyr730, Tyr823, Tyr 900 and Tyr936. Signaling events downstream of the KIT receptor are well studied. Among the signaling cascades that are activated are the Ras/Raf/MEK/MAPK and the PI3K/AKT/RPS6K pathways. KIT stimulation is also known to activate the JAK/STAT and PLC/PKC signaling pathways. Among the other key proteins that are regulated by KIT are the kinases BTK, TEC, LYN, SRC, FYN and JNK. Regulation of KIT receptor tyrosine kinase occurs through many mechanisms. Activated KIT receptors are degraded via CBL, a E3 ubiquitin-protein ligase. CBL induces the degradation of the receptor via the proteasome or lysosome. KIT can also be dephosphorylated and inactivated by the protein tyrosine phosphatase Shp1. Also, activation of protein kinase C results in a negative feedback loop, wherein it phosphorylates specific serine residues leading to the inactivation of KIT. 
  
Please access this pathway at NetSlim database.

If you use this pathway, please cite the following paper:
Kandasamy, K., Mohan, S. S., Raju, R., Keerthikumar, S., Kumar, G. S. S., Venugopal, A. K., Telikicherla, D., Navarro, J. D., Mathivanan, S., Pecquet, C., Gollapudi, S. K., Tattikota, S. G., Mohan, S., Padhukasahasram, H., Subbannayya, Y., Goel, R., Jacob, H. K. C., Zhong, J., Sekhar, R., Nanjappa, V., Balakrishnan, L., Subbaiah, R., Ramachandra, Y. L., Rahiman, B. A., Prasad, T. S. K., Lin, J., Houtman, J. C. D., Desiderio, S., Renauld, J., Constantinescu, S. N., Ohara, O., Hirano, T., Kubo, M., Singh, S., Khatri, P., Draghici, S., Bader, G. D., Sander, C., Leonard, W. J. and Pandey, A. (2010). NetPath: A public resource of curated signal transduction pathways.  Genome Biology . 11:R3.

Interactions (the order is not curated; it follows the arrows of the diagram):
1. Kit {Ub} -> Kit {Ub}
2. Shc1 {P} -> Grb2
3. Grb2 -> Ptpn11 {P}
4. Grb2 -> Sos1
5. Ptpn11 {P} -> Gab2 {P}
6. Gab2 {P} -> Pik3r1 {P}
7. Sos1 -> AABR07039356.1 (Hrasl1) {GTP}
8. AABR07039356.1 (Hrasl1) {GTP} -> Raf1 {P}
9. Raf1 {P} -> Map2k1 {P} (dashed line; Activation of RAF induces the phosphorylation and activation of MEKs)
10. Map2k1 {P} -> Mapk14 {P} + Mapk8 {P} (dashed line)
11. Btk {P} -> Plcg1 {P} (dashed line)
12. Plcg1 {P} -> Prkcb + Prkca (dashed line)
13. Tec -> Dok1 {P}
14. Dok1 {P} -> Inpp5d
15. Dok1 {P} -> Crkl
16. Dok1 {P} -> Plcg1 {P}
17. Crkl -> Pik3r1 {P} + Cbl {P}
18. Jak2 {P} -> Stat3 {P} + Stat4 {P} + Stat5a {P} (dashed line)
19. Stat3 {P} -> Stat3 (dashed line)
20. Socs1 -> Grb2
21. Socs1 -> Vav1 {P}
22. Socs6 -> Grb2
23. Grb10 -> Akt1 {P}
24. Akt1 {P} -> Bad + Foxo3
25. Akt1 {P} -> Mapt {P} (dashed line)
26. Mapt {P} -> Rps6kb1 {P} (dashed line)
27. Stat4 {P} -> Stat4 (dashed line)
28. Phospholipase D -> Prkcb (dashed line)
29. Lyn -> Dok1 {P}
30. Ptpn6 -> Kit {Ub}
31. Crk {P} -> Pik3r1 {P}
32. Stat5b -> Stat5a
33. Stat5a -> Stat5a (dashed line)
34. Cbl {P} -> Pik3r1 {P}
35. Pik3r2 -> Akt1 {P} (dashed line)
36. Map2k2 {P} -> Mapk1 {P} (dashed line)
37. Rps6ka1 -> RPS6 (dashed line)
38. Rps6ka3 {P} -> Rps6kb1 (dashed line)
39. MAPK3 {P} -> Mapk1 (dashed line)
40. Ep300 -> Mitf
41. Mitf drives transcription or translation of SNAI2 RNA (this step -> Snai1 RNA (transcription/translation))
42. Mitf drives transcription or translation of JUNB RNA (this step -> Bcl2 RNA (transcription/translation))
43. Mitf drives transcription or translation of Tbx2 RNA
44. Rps6ka1 -> Mitf
45. MAPK3 -> Mitf

Also drawn, without a connecting line: Mapk8

Genes and proteins (59): Rps6ka1, Rps6ka3, Akt1, Dok1, Crk, Ep300, Kitlg, Kit, Vav1, Fos, Gab2, Tec, Bcl2, Map2k2, Grb7, Shc1, Sh2b2, Fyn, Crkl, Snai2, Jak2, Tbx2, Pik3r2, Stat5b, Socs1, Plcg1, Snai1, Btk, Grb10, Lyn, Matk, Ptpn6, Cbl, Socs6, Rps6, Mapt, Sos1, Raf1, Map2k1, Inpp5d, Stat3, Stat4, Mapk1, Foxo3, Grb2, MAPK3, Ptpn11, Rps6kb1, Stat5a, Junb, Prkca, Bad, Prkcb, Mapk8, Mapk14, Pik3r1, Src, Mitf, Hrasl1

Diagram labels: Kit receptor signaling pathway; LEGEND; Protein; mRNA; Enzyme complex; Protein-protein interaction; Leads to through unknown mechanism; Positive regulation of gene expression; Negative regulation of gene expression; Auto catalysis; Acetylation; Deacetylation; Phosphorylation; Dephosphorylation; Sumoylation; Desumoylation; Ubiquitination; Deubiquitination; Methylation; Demethylation; Palmitoylation; Proteolytic cleavage; Inhibition; Transport; Induced catalysis; Translocation; Plasma membrane; Cytoplasm; Extracellular; Endosome; Endoplasmic reticulum; Golgi apparatus; Mitochondrion; Nucleus
References:
- Kandasamy K et al. (2010) NetPath: a public resource of curated signal transduction pathways. Genome Biol. PMID 20067622